L-methionine biosynthesis via de novo pathway in Candidatus Sulfurimonas baltica

Class: Amino-acid biosynthesis. Proteins placed by automatic annotation (unreviewed entries).

Sub-pathway: L-homoserine from L-aspartate
Step 1 of 3: aspartate kinase (EC 2.7.2.4). Genes: HUE88_10140 (A0A7S7LUB3)
  L-aspartate + ATP = 4-phospho-L-aspartate + ADP [RHEA:23776]
Step 2 of 3: aspartate-semialdehyde dehydrogenase (EC 1.2.1.11). Genes: asd (HUE88_09325, A0A7S7LU28)
  L-aspartate 4-semialdehyde + phosphate + NADP(+) = 4-phospho-L-aspartate + NADPH + H(+) [RHEA:24284]

Sub-pathway: L-methionine from L-homocysteine (MetH route)
Step 1 of 1: methionine synthase (EC 2.1.1.13). Genes: metH (HUE88_13355, A0A7S7LV37)
  (6S)-5-methyl-5,6,7,8-tetrahydrofolate + L-homocysteine = (6S)-5,6,7,8-tetrahydrofolate + L-methionine [RHEA:11172]

Sub-pathway: O-acetyl-L-homoserine from L-homoserine
Step 1 of 1: homoserine O-acetyltransferase (EC 2.3.1.31). Genes: metXA (HUE88_08480, A0A7S7LTF1)
  L-homoserine + acetyl-CoA = O-acetyl-L-homoserine + CoA [RHEA:13701]

Not placed at a step:
Other members. Genes: HUE88_12415 (A0A7S7RMZ3)
